Organism: Arabidopsis thaliana
Source: MapMan bin assignment (Mercator4 X4, Ensembl Plants 39)

Genes assigned to this bin (2):
- AT1G18130 (Class II aaRS and biotin synthetases superfamily protein)
- AT1G68420 (Class II aaRS and biotin synthetases superfamily protein)

MapMan bin: Enzyme classification > EC_6 ligases > EC_6 > 1 ligase forming carbon-oxygen bond
Identifier: 50.6.1
Parent bin: Enzyme classification > EC_6 ligases
